Pathway: alpha-Linolenic acid metabolism - Nannocystis punicea
KEGG pathway nann00592
Organism: Nannocystis punicea (Prokaryotes > Bacteria > Myxococcota > Nannocystis)
Genes are placed on KEGG's reference pathway by orthology. The organism may not use every step.
Class: Metabolism > Lipid metabolism

Reactions:
- 3-Oxo-OPC8-CoA => OPC6-CoA. OPC6-CoA + Acetyl-CoA <=> CoA + 3-Oxo-OPC8-CoA (R07891, EC 2.3.1.16). Catalysed by acetyl-CoA acyltransferase: O0S08_19480.
- 3-Oxo-OPC6-CoA => OPC4-CoA. OPC4-CoA + Acetyl-CoA <=> CoA + 3-Oxo-OPC6-CoA (R07895, EC 2.3.1.16). Catalysed by acetyl-CoA acyltransferase: O0S08_19480.
- 3-Oxo-OPC4-CoA => (+)-7-Isojasmonic acid CoA. (+)-7-Isojasmonic acid CoA + Acetyl-CoA <=> CoA + 3-Oxo-OPC4-CoA (R07899, EC 2.3.1.16). Catalysed by acetyl-CoA acyltransferase: O0S08_19480.
